A KEGG organism pathway
Organism: Pseudothermotoga thermarum (Prokaryotes > Bacteria > Thermotogota > Pseudothermotoga)
The steps and any description are KEGG's general ones. This genome's genes are matched to them by orthology.
Only part of this genome's gene assignments is listed here.

## Genes
Theth_1013: glycoside hydrolase family 1 [K01190; EC 3.2.1.23]
Theth_1637: beta-galactosidase [K01190; EC 3.2.1.23]
Theth_0158: Beta-galactosidase [K12111; EC 3.2.1.23]

The pathway described above: Other glycan degradation - Pseudothermotoga thermarum
KEGG pathway tta00511
Class: Metabolism > Glycan biosynthesis and metabolism
